# alpha-Linolenic acid metabolism - Limibacterium fermenti
KEGG pathway lfg00592
Organism: Limibacterium fermenti (Prokaryotes > Bacteria > Bacteroidota > Limibacterium)
Genes are placed on KEGG's reference pathway by orthology. The organism may not use every step.
Only part of this genome's gene assignments is listed here.
Class: Metabolism > Lipid metabolism

## Reactions
- Phosphatidylcholine => (9Z,12Z,15Z)-Octadecatrienoic acid. Phosphatidylcholine + H2O <=> 1-Acyl-sn-glycero-3-phosphocholine + (9Z,12Z,15Z)-Octadecatrienoic acid (R07859, EC 3.1.1.4). Catalysed by phospholipase A1/A2: ABNK31_03845.
- Phosphatidylcholine => (9Z,12Z,15Z)-Octadecatrienoic acid. Phosphatidylcholine + H2O <=> 2-Acyl-sn-glycero-3-phosphocholine + (9Z,12Z,15Z)-Octadecatrienoic acid (R07860, EC 3.1.1.32). Catalysed by phospholipase A1/A2: ABNK31_03845.
